A KEGG organism pathway
Organism: Jeotgalibacillus malaysiensis (Prokaryotes > Bacteria > Bacilli > Jeotgalibacillus)
The steps and any description are KEGG's general ones. This genome's genes are matched to them by orthology.

## Reactions
* D-Glucose 1-phosphate <=> D-Glucose 6-phosphate (R08639, EC 5.4.2.2). Catalysed by phosphoglucomutase: JMA_12960.
* 1D-myo-Inositol 3-phosphate => myo-Inositol. 1D-myo-Inositol 3-phosphate + H2O <=> myo-Inositol + Orthophosphate (R01187, EC 3.1.3.25). Catalysed by myo-inositol-1(or 4)-monophosphatase: JMA_15320.
* D-Glucose => D-Glucose 6-phosphate. ATP + D-Glucose <=> ADP + D-Glucose 6-phosphate (R00299, EC 2.7.1.2). Catalysed by glucokinase: JMA_21370.

This pathway is Streptomycin biosynthesis - Jeotgalibacillus malaysiensis.
KEGG pathway jeo00521
Class: Metabolism > Biosynthesis of other secondary metabolites

Streptomycin is an aminocyclitol-aminoglycoside antibiotic produced by Streptomyces griseus. Streptomycin consists of aminocyclitol (streptidine), 6-deoxyhexose (streptose), and N-methyl-L-glucosamine moieties, which are formed by independent biosynthetic pathways. All of the moieties are derived from D-glucose. The streptidine moiety is synthesized via myo-inositol, which is then oxidized at C-1 and transaminated to give scyllo-inosamine. After phosphorylation, the compound is transamidinated by arginine. The same procedure is repeated at the C-3 position. The streptose moiety is made from D-glucose via a dTDP-glucose pathway. The exact biosynthetic route for the N-methyl-L-glucosamine moiety is unknown, though the biosynthetic gene cluster have been proposed.
